EMBL GEMs Marinilactibacillus piezotolerans Marseille P2378: Galactose metabolism
Organism: Marinilactibacillus piezotolerans Marseille P2378
6 reactions and 3 genes.
The model file names no subsystems; reactions are grouped by the subsystem or pathway that their identifiers have in BiGG, VMH, KEGG or MetaCyc, so a group may be only a fragment of its pathway.

reaction | equation | compartment | EC | gene rule | PMID
6-phospho-beta-galactosidase | H2O + Lactose-6-phosphate → D-Glucose + D-Galactose 6-phosphate | cytosol | - | WP_080146486.1 | -
Galactose-6-phosphate isomerase | D-Galactose 6-phosphate ⇌ D-Tagatose 6-phosphate | cytosol | - | - | -
Galactose 1 phosphate uridylyltransferase | Alpha-D-Galactose 1-phosphate + H+ + UTP ⇌ Diphosphate + UDPgalactose | cytosol | 2.7.7.64 | WP_080145670.1 | -
Raffinose galactohydrolase | H2O + Raffinose → D-Galactose + Sucrose | cytosol | 3.2.1.22 | WP_080146925.1 | -
Beta-glucuronidase (tryptophanyl) | H2O + Tryptophanyl-beta-D-glucuronide → D-Glucuronate + H+ + L-Tryptophan | cytosol | - | - | -
Glucuronosyltransferase (tryptophanyl) | L-Tryptophan + UDP-D-glucuronate ⇌ UDP + Tryptophanyl-beta-D-glucuronide | cytosol | - | - | -